sucrose biosynthesis I (from photosynthesis)

Organism: Elaeis guineensis
Source: OilpalmCyc enzyme list, placed on PMN pathways by enzyme name (computationally predicted pathway/genome database)

Steps:
1. 3-phospho-D-glycerate + ATP <=> 3-phospho-D-glyceroyl phosphate + ADP (EC 2.7.2.3; PHOSGLYPHOS-RXN)
   enzyme: phosphoglycerate kinase, encoded by p5.00_sc00127_p0046, p5.00_sc00010_p0129, p5.00_sc00072_p0064, p5.00_sc00072_p0066, p5.00_sc00379_p0002, p5.00_sc00379_p0003
2. H+ + 3-phospho-D-glyceroyl phosphate + NADH <=> D-glyceraldehyde 3-phosphate + phosphate + NAD+ (EC 1.2.1.12; GAPOXNPHOSPHN-RXN)
   enzyme: glyceraldehyde-3-phosphate dehydrogenase, encoded by p5.00_sc04240_p0001, p5.00_sc00046_p0017, p5.00_sc04312_p0001, p5.00_sc00010_p0140, p5.00_sc00177_p0028, p5.00_sc00177_p0029, p5.00_sc00262_p0007, p5.00_sc00495_p0002, p5.00_sc00034_p0184, p5.00_sc00006_p0020, p5.00_sc00042_p0121
3. glycerone phosphate + D-glyceraldehyde 3-phosphate <=> β-D-fructofuranose 1,6-bisphosphate (EC 4.1.2.13; F16ALDOLASE-RXN)
   enzyme: fructose-bisphosphate aldolase, encoded by p5.00_sc00045_p0200, p5.00_sc00130_p0066, p5.00_sc00137_p0010, p5.00_sc00058_p0057, p5.00_sc00012_p0031, p5.00_sc00068_p0025, p5.00_sc00012_p0176, p5.00_sc00016_p0215, p5.00_sc00019_p0013, p5.00_sc00084_p0085, p5.00_sc00001_p0681, p5.00_sc00026_p0011, p5.00_sc00004_p0188
4. β-D-fructofuranose 1,6-bisphosphate + H2O => β-D-fructofuranose 6-phosphate + phosphate (EC 3.1.3.11; F16BDEPHOS-RXN; location: periplasm (sensu Gram-negative Bacteria), cytosol)
   enzyme: fructose-1,6-bisphosphatase, encoded by p5.00_sc00010_p0167, p5.00_sc00080_p0081, p5.00_sc01038_p0004, p5.00_sc00043_p0040
5. β-D-fructofuranose 6-phosphate <=> α-D-glucose 6-phosphate (EC 5.3.1.9; PGLUCISOM-RXN)
   enzyme: glucose-6-phosphate isomerase, encoded by p5.00_sc03526_p0001, p5.00_sc00049_p0154, p5.00_sc00114_p0015, p5.00_sc00014_p0049, p5.00_sc00029_p0018
[UDP-α-D-glucose biosynthesis I]
6. D-glucopyranose 6-phosphate <=> α-D-glucopyranose 1-phosphate (EC 5.4.2.2; PHOSPHOGLUCMUT-RXN)
   enzyme: phosphoglucomutase, encoded by p5.00_sc00129_p0026, p5.00_sc00058_p0072, p5.00_sc00205_p0025, p5.00_sc00001_p0653, p5.00_sc00001_p0816, p5.00_sc00339_p0001, p5.00_sc00339_p0002, p5.00_sc00002_p0495, p5.00_sc01902_p0001
7. α-D-glucopyranose 1-phosphate + UTP + H+ <=> UDP-α-D-glucose + diphosphate (EC 2.7.7.64, 2.7.7.9; GLUC1PURIDYLTRANS-RXN)
   no enzyme is linked to this step in the database
8. UDP-α-D-glucose + β-D-fructofuranose 6-phosphate => sucrose 6F-phosphate + UDP + H+ (EC 2.4.1.14; SUCROSE-PHOSPHATE-SYNTHASE-RXN)
   enzyme: sucrose phosphate synthase, encoded by p5.00_sc00045_p0028, p5.00_sc00125_p0006, p5.00_sc00091_p0021, p5.00_sc00005_p0009, p5.00_sc00037_p0055
   follows step 4
9. sucrose 6F-phosphate + H2O => sucrose + phosphate (EC 3.1.3.24; SUCROSE-PHOSPHATASE-RXN)
   enzyme: sucrose phosphate phosphatase, encoded by p5.00_sc00010_p0191, p5.00_sc00170_p0049

Genes (55): p5.00_sc00127_p0046, p5.00_sc00010_p0129, p5.00_sc00072_p0064, p5.00_sc00072_p0066, p5.00_sc00379_p0002, p5.00_sc00379_p0003, p5.00_sc04240_p0001, p5.00_sc00046_p0017, p5.00_sc04312_p0001, p5.00_sc00010_p0140, p5.00_sc00177_p0028, p5.00_sc00177_p0029, p5.00_sc00262_p0007, p5.00_sc00495_p0002, p5.00_sc00034_p0184, p5.00_sc00006_p0020, p5.00_sc00042_p0121, p5.00_sc00045_p0200, p5.00_sc00130_p0066, p5.00_sc00137_p0010, p5.00_sc00058_p0057, p5.00_sc00012_p0031, p5.00_sc00068_p0025, p5.00_sc00012_p0176, p5.00_sc00016_p0215, p5.00_sc00019_p0013, p5.00_sc00084_p0085, p5.00_sc00001_p0681, p5.00_sc00026_p0011, p5.00_sc00004_p0188, p5.00_sc00010_p0167, p5.00_sc00080_p0081, p5.00_sc01038_p0004, p5.00_sc00043_p0040, p5.00_sc03526_p0001, p5.00_sc00049_p0154, p5.00_sc00114_p0015, p5.00_sc00014_p0049, p5.00_sc00029_p0018, p5.00_sc00129_p0026, p5.00_sc00058_p0072, p5.00_sc00205_p0025, p5.00_sc00001_p0653, p5.00_sc00001_p0816, p5.00_sc00339_p0001, p5.00_sc00339_p0002, p5.00_sc00002_p0495, p5.00_sc01902_p0001, p5.00_sc00045_p0028, p5.00_sc00125_p0006, p5.00_sc00091_p0021, p5.00_sc00005_p0009, p5.00_sc00037_p0055, p5.00_sc00010_p0191, p5.00_sc00170_p0049

Identifier: SUCSYN-PWY
Synonyms: sucrose biosynthesis I (from Calvin cycle intermediates); sucrose biosynthesis I
Pathway class: Sucrose Biosynthesis
Sub-pathways: UDP-α-D-glucose biosynthesis I
Linked pathways: glycerone phosphate -> Calvin-Benson-Bassham cycle; 3-phospho-D-glycerate -> Calvin-Benson-Bassham cycle
Expected taxonomic range: Cyanobacteriota; Viridiplantae
Evidence in the reference record: experimental
References: PMID 21253566, 15012202

Summary (from the reference record of this pathway):
Triose phosphate, the product of photosynthetic carbon fixation, is transported from the chloroplast into the cytoplasm. In the cytoplasm, it is transformed to hexose phosphate by enzymes of the gluconeogenesis pathway. These hexoses are used in sucrose biosynthesis in the cytoplasm. Sucrose is thus the principal product of carbon fixation during photosynthesis. It is the form in which most fixed organic carbon is translocated from photosynthetic tissue to non-photosynthetic organs. Sucrose provides substrates for storage glycosides such as starch and fructans. Storage glycosides including sucrose are mobilized and utilized during seed germination and plant growth. The last step of sucrose biosynthesis involves the enzymatic reaction of either sucrose-6-phosphate phosphorylase, or sucrose synthase. The latter one was speculated not to be the case in vivo. Under most physiological conditions, sucrose synthase is usually assigned a role in sucrose cleavage rather than its synthesis.
